Chromatin organisation > DNA methylation > RNA-directed DNA methylation (RdDM) pathway > downstream SUVH-DNAJ methylation reader complex > chaperone component DNAJ1/2
Utricularia gibba, MapMan bin assignment (PLAZA 5.0)

Identifier: 12.5.1.16.2
Parent bin: Chromatin organisation > DNA methylation > RNA-directed DNA methylation (RdDM) pathway > downstream SUVH-DNAJ methylation reader complex

Genes assigned to this bin (3):
- unitig_747.g21243
- unitig_578.g16181
- unitig_62.g23631
